Thymidylate biosynthesis in Tepidimonas taiwanensis LMG 22826

Genome GCF_020162115.1 (Betaproteobacteria); 4 of 7 orthologous groups present.

- Dcd, dCTP deaminase (COG0717; EC 3.5.4.13): LCC91_RS01870 (WP_143897519.1, 188 aa)
- Dut, dUTP pyrophosphatase (dUTPase) (COG0756; EC 3.6.1.23): LCC91_RS06275 (WP_143897394.1, 149 aa), LCC91_RS07865 (WP_143897576.1, 169 aa)
- ThyA, Thymidylate synthase (COG0207; EC 2.1.1.45): LCC91_RS01940 (WP_143897507.1, 270 aa)
- Tmk, Thymidylate kinase (COG0125; EC 2.7.4.9): LCC91_RS05250 (WP_058616358.1, 212 aa)
Not found in this genome: NrdD (COG1328), Dut2 (COG4508), ThyX (COG1351)
